Organism: Parabacteroides chinchillae. Proteins placed by automatic annotation (unreviewed entries).

Sub-pathway: XMP from xanthine
Step 1 of 1: xanthine phosphoribosyltransferase (EC 2.4.2.22). Genes: xpt (SAMN05444001_101230, A0A8G2F1K7)
  XMP + diphosphate = xanthine + 5-phospho-alpha-D-ribose 1-diphosphate [RHEA:10800]

Pathway: XMP biosynthesis via salvage pathway (purine metabolism) in Parabacteroides chinchillae.
